Organism: Mycobacterium decipiens. Proteins placed by automatic annotation (unreviewed entries).

Sub-pathway: dimethylallyl diphosphate from (2E)-4-hydroxy-3-methylbutenyl diphosphate
Step 1 of 1: 4-hydroxy-3-methylbut-2-enyl diphosphate reductase (EC 1.17.7.4). Genes: ispH (B8W66_20590, A0A1X2LQ10)
  isopentenyl diphosphate + 2 oxidized [2Fe-2S]-[ferredoxin] + H2O = (2E)-4-hydroxy-3-methylbut-2-enyl diphosphate + 2 reduced [2Fe-2S]-[ferredoxin] + 2 H(+) [RHEA:24488]
  dimethylallyl diphosphate + 2 oxidized [2Fe-2S]-[ferredoxin] + H2O = (2E)-4-hydroxy-3-methylbut-2-enyl diphosphate + 2 reduced [2Fe-2S]-[ferredoxin] + 2 H(+) [RHEA:24825]

Sub-pathway: dimethylallyl diphosphate from isopentenyl diphosphate
Step 1 of 1: isopentenyl-diphosphate Delta-isomerase (EC 5.3.3.2). Genes: idi (B8W66_15350, A0A1X2LT21)
  isopentenyl diphosphate = dimethylallyl diphosphate [RHEA:23284]

Pathway: dimethylallyl diphosphate biosynthesis (isoprenoid biosynthesis) in Mycobacterium decipiens.
